# Protein homeostasis > ubiquitin-proteasome system > membrane-associated protein degradation > CDC48-NPL4-UFD1 chaperone complex > component UFD1

Organism: Sequoiadendron giganteum
Source: MapMan bin assignment (PLAZA 5.0)

Genes assigned to this bin (1):
- SEGI_13149

Identifier: 19.2.4.1.2
Parent bin: Protein homeostasis > ubiquitin-proteasome system > membrane-associated protein degradation > CDC48-NPL4-UFD1 chaperone complex
